EMBL GEMs Pseudomonas caeni DSM 24390: Threonine and Lysine Metabolism
Organism: Pseudomonas caeni DSM 24390
9 reactions and 10 genes.
The model file names no subsystems; reactions are grouped by the subsystem or pathway that their identifiers have in BiGG, VMH, KEGG or MetaCyc, so a group may be only a fragment of its pathway.

- L-Aspartate + ATP <=> 4-Phospho-L-aspartate + ADP in the cytosol. Aspartate kinase (EC 2.7.2.4), encoded by WP_022965533.1 or WP_028244358.1.
- L-Aspartate 4-semialdehyde + Pyruvate => 2,3-Dihydrodipicolinate + H+ + 2 H2O in the cytosol. Dihydrodipicolinate synthase, encoded by WP_022966688.1.
- 2,3-Dihydrodipicolinate + H+ + NADPH => NADP+ + 2,3,4,5-Tetrahydrodipicolinate in the cytosol. Dihydrodipicolinate reductase (NADPH) (EC 1.3.1.26), encoded by WP_022965154.1.
- H2O + Succinyl-CoA + 2,3,4,5-Tetrahydrodipicolinate => CoA + N-Succinyl-2-L-amino-6-oxoheptanedioate in the cytosol. Tetrahydrodipicolinate succinylase (EC 2.3.1.117), encoded by WP_022965035.1 or WP_022966511.1.
- 2-Oxoglutarate + N-Succinyl-LL-2,6-diaminoheptanedioate <=> L-Glutamate + N-Succinyl-2-L-amino-6-oxoheptanedioate in the cytosol. Succinyldiaminopimelate transaminase (EC 2.6.1.17), no gene assigned.
- H2O + N-Succinyl-LL-2,6-diaminoheptanedioate => LL-2,6-Diaminoheptanedioate + Succinate in the cytosol. Succinyl-diaminopimelate desuccinylase (EC 3.5.1.18), no gene assigned.
- LL-2,6-Diaminoheptanedioate <=> Meso-2,6-Diaminoheptanedioate in the cytosol. Diaminopimelate epimerase (EC 5.1.1.7), encoded by WP_022965601.1.
- Meso-2,6-Diaminoheptanedioate + H+ => CO2 + L-Lysine in the cytosol. Diaminopimelate decarboxylase (EC 4.1.1.20), encoded by WP_022965318.1 or WP_022965608.1.
- H2O + O-Phospho-L-homoserine => Phosphate + L-Threonine in the cytosol. Threonine synthase (EC 4.2.3.1), encoded by WP_022966266.1.